A KEGG organism pathway
Organism: Astur gentilis (Northern goshawk) (Eukaryotes > Animals > Birds > Accipitriformes)
The steps and any description are KEGG's general ones. This genome's genes are matched to them by orthology.

[Reaction sequence 1]
Step 1: Pyruvate + Thiamin diphosphate => 2-(alpha-Hydroxyethyl)thiamine diphosphate. Pyruvate + Thiamin diphosphate <=> 2-(alpha-Hydroxyethyl)thiamine diphosphate + CO2 (R00014, EC 1.2.4.1). Catalysed by pyruvate dehydrogenase E1 component subunit alpha: PDHA1 (126053132); pyruvate dehydrogenase E1 component subunit beta: PDHB (126049763).
Step 2: 2-(alpha-Hydroxyethyl)thiamine diphosphate + Enzyme N6-(lipoyl)lysine <=> [Dihydrolipoyllysine-residue acetyltransferase] S-acetyldihydrolipoyllysine + Thiamin diphosphate (R03270, EC 1.2.4.1). Catalysed by pyruvate dehydrogenase E1 component subunit alpha: PDHA1; pyruvate dehydrogenase E1 component subunit beta: PDHB.
Step 3: [Dihydrolipoyllysine-residue acetyltransferase] S-acetyldihydrolipoyllysine <=> Acetyl-CoA + Enzyme N6-(dihydrolipoyl)lysine. Acetyl-CoA + Enzyme N6-(dihydrolipoyl)lysine <=> CoA + [Dihydrolipoyllysine-residue acetyltransferase] S-acetyldihydrolipoyllysine (R02569, EC 2.3.1.12). Catalysed by pyruvate dehydrogenase E2 component (dihydrolipoyllysine-residue acetyltransferase): DLAT (126038189).
  Alternative to steps 1-3: Pyruvate => Acetyl-CoA. Pyruvate + CoA + NAD+ <=> Acetyl-CoA + CO2 + NADH + H+ (R00209, EC 1.2.1.104). Catalysed by pyruvate dehydrogenase E1 component subunit alpha: PDHA1; pyruvate dehydrogenase E1 component subunit beta: PDHB; dihydrolipoyl dehydrogenase: DLD (126044340); pyruvate dehydrogenase E2 component (dihydrolipoyllysine-residue acetyltransferase): DLAT.
Step 4: Enzyme N6-(dihydrolipoyl)lysine <=> Enzyme N6-(lipoyl)lysine. Enzyme N6-(dihydrolipoyl)lysine + NAD+ <=> Enzyme N6-(lipoyl)lysine + NADH + H+ (R07618, EC 1.8.1.4). Catalysed by dihydrolipoyl dehydrogenase: DLD.

[Further reactions]
  (S)-Malate <=> Pyruvate + CO2. (S)-Malate + NADP+ <=> Pyruvate + CO2 + NADPH + H+ (R00216, EC 1.1.1.40). Catalysed by malate dehydrogenase (oxaloacetate-decarboxylating)(NADP+): ME1 (126046208), ME3 (126048434).
  Oxaloacetate <=> (S)-Malate. (S)-Malate + NAD+ <=> Oxaloacetate + NADH + H+ (R00342, EC 1.1.1.37). Catalysed by malate dehydrogenase: MDH1 (126038265); malate dehydrogenase: MDH2 (126039652).
  Phosphoenolpyruvate => Pyruvate. ATP + Pyruvate <=> ADP + Phosphoenolpyruvate (R00200, EC 2.7.1.40). Catalysed by pyruvate kinase: PKM (126043594).
  Acetyl phosphate => Acetate. Acetyl phosphate + H2O <=> Acetate + Orthophosphate (R00317, EC 3.6.1.7). Catalysed by acylphosphatase: ACYP1 (126049154), ACYP2 (126038687).
  Acetyl-CoA => Acetate. Acetyl-CoA + H2O <=> CoA + Acetate (R00227, EC 3.1.2.1). Catalysed by acetyl-CoA hydrolase: ACOT12 (126036511).
  Acetate <=> Acetyl adenylate. ATP + Acetate <=> Diphosphate + Acetyl adenylate (R00316, EC 6.2.1.1). Catalysed by acetyl-CoA synthetase: 126049364, ACSS2 (126045363), ACSS1 (126052819).
  Acetyl adenylate <=> Acetyl-CoA. Acetyl adenylate + CoA <=> AMP + Acetyl-CoA (R00236, EC 6.2.1.1). Catalysed by acetyl-CoA synthetase: 126049364, ACSS2, ACSS1.
  Acetyl-CoA => Acetoacetyl-CoA. 2 Acetyl-CoA <=> CoA + Acetoacetyl-CoA (R00238, EC 2.3.1.9). Catalysed by acetyl-CoA C-acetyltransferase: ACAT2 (126039055), ACAT1 (126048470).
  (S)-Malate <=> Pyruvate. (S)-Malate + NAD+ <=> Pyruvate + CO2 + NADH + H+ (R00214, EC 1.1.1.38). Catalysed by malate dehydrogenase (oxaloacetate-decarboxylating): ME2 (126035601).
  Pyruvate => Oxaloacetate. ATP + Pyruvate + HCO3- <=> ADP + Orthophosphate + Oxaloacetate (R00344, EC 6.4.1.1). Catalysed by pyruvate carboxylase: PC (126053394).
  Acetyl-CoA => Malonyl-CoA. ATP + Acetyl-CoA + HCO3- <=> ADP + Orthophosphate + Malonyl-CoA (R00742, EC 6.4.1.2). Catalysed by acetyl-CoA carboxylase / biotin carboxylase 2: ACACB (126041164); acetyl-CoA carboxylase / biotin carboxylase 1: ACACA (126039339).
  (R)-Lactate => Pyruvate. (R)-Lactate + 2 Ferricytochrome c <=> Pyruvate + 2 Ferrocytochrome c + 2 H+ (R00197, EC 1.1.2.4). Catalysed by D-lactate dehydrogenase (cytochrome): 126040222, LDHD (126041201).
  Phosphoenolpyruvate => Pyruvate. Nucleoside triphosphate + Pyruvate <=> NDP + Phosphoenolpyruvate (R02320, EC 2.7.1.40). Catalysed by pyruvate kinase: PKM.
  Oxaloacetate <=> Phosphoenolpyruvate. GTP + Oxaloacetate <=> GDP + Phosphoenolpyruvate + CO2 (R00431, EC 4.1.1.32). Catalysed by phosphoenolpyruvate carboxykinase (GTP): PCK1 (126045437), PCK2 (126037266).
  Oxaloacetate <=> Phosphoenolpyruvate. ITP + Oxaloacetate <=> IDP + Phosphoenolpyruvate + CO2 (R00726, EC 4.1.1.32). Catalysed by phosphoenolpyruvate carboxykinase (GTP): PCK1, PCK2.
  (S)-Malate <=> Fumarate. (S)-Malate <=> Fumarate + H2O (R01082, EC 4.2.1.2). Catalysed by fumarate hydratase, class II: FH (126051297).
  (S)-Lactate <=> Pyruvate. (S)-Lactate + NAD+ <=> Pyruvate + NADH + H+ (R00703, EC 1.1.1.27). Catalysed by L-lactate dehydrogenase: LDHA (126046948), LDHB (126047786).
  Ethanol <=> Acetaldehyde. Ethanol + NADP+ <=> Acetaldehyde + NADPH + H+ (R00746, EC 1.1.1.2). Catalysed by alcohol dehydrogenase (NADP+): AKR1A1 (126041715).
  Acetaldehyde <=> Acetate. Acetaldehyde + NAD+ + H2O <=> Acetate + NADH + H+ (R00710, EC 1.2.1.3). Catalysed by aldehyde dehydrogenase (NAD+): 126039297, ALDH2 (126040905), ALDH16A1 (126034870); aldehyde dehydrogenase family 9 member A1: ALDH9A1 (126042168); aldehyde dehydrogenase family 7 member A1: ALDH7A1 (126035839).
  Ethanol <=> Acetaldehyde. Ethanol + NAD+ <=> Acetaldehyde + NADH + H+ (R00754, EC 1.1.1.1). Catalysed by S-(hydroxymethyl)glutathione dehydrogenase / alcohol dehydrogenase: 126044759; alcohol dehydrogenase 1/7: 126044754, 126044758.
  (R)-S-Lactoylglutathione => (R)-Lactate. (R)-S-Lactoylglutathione + H2O <=> Glutathione + (R)-Lactate (R01736, EC 3.1.2.6). Catalysed by hydroxyacylglutathione hydrolase: 126034017.
  (R)-Lactaldehyde <=> Methylglyoxal. (R)-Lactaldehyde + NAD+ <=> Methylglyoxal + NADH + H+ (R02527, EC 1.1.1.79). Catalysed by glyoxylate/hydroxypyruvate reductase: GRHPR (126035688).
  (R)-S-Lactoylglutathione <=> Methylglyoxal. (R)-S-Lactoylglutathione <=> Glutathione + Methylglyoxal (R02530, EC 4.4.1.5). Catalysed by lactoylglutathione lyase: GLO1 (126052735).

[Compounds on the reference map, across all species]
Pyruvate; Acetyl-CoA; Acetate; Oxaloacetate; Succinate; Formate; Thiamin diphosphate; Phosphoenolpyruvate; Malonyl-CoA; Acetaldehyde; Fumarate; (S)-Malate; (S)-Lactate; Acetyl phosphate; (R)-Lactate; Acetoacetyl-CoA; (S)-Lactaldehyde; Ethanol; Methylglyoxal; (R)-Lactaldehyde; (R)-2-Hydroxybutane-1,2,4-tricarboxylate; (R)-2-Ethylmalate; alpha-Isopropylmalate; Acetylenedicarboxylate; (R)-S-Lactoylglutathione; 2-Hydroxyethylenedicarboxylate; 2-(alpha-Hydroxyethyl)thiamine diphosphate; Acetyl adenylate; 2-Propylmalate; Enzyme N6-(lipoyl)lysine; Enzyme N6-(dihydrolipoyl)lysine; [Dihydrolipoyllysine-residue acetyltransferase] S-acetyldihydrolipoyllysine

This pathway is Pyruvate metabolism - Astur gentilis (Northern goshawk).
KEGG pathway agen00620
Class: Metabolism > Carbohydrate metabolism

[Modules complete in this genome]
  Pyruvate oxidation, pyruvate => acetyl-CoA (M00307)

[Related pathways]
  Glycolysis / Gluconeogenesis; Citrate cycle (TCA cycle); Fatty acid biosynthesis; Alanine, aspartate and glutamate metabolism; Glycine, serine and threonine metabolism; Valine, leucine and isoleucine biosynthesis; Glyoxylate and dicarboxylate metabolism; Propanoate metabolism; Butanoate metabolism; Nicotinate and nicotinamide metabolism
